MapMan bin: Vesicle trafficking > post-Golgi trafficking > target membrane fusion > membrane fusion complexes > Qb-type SNARE components > NPSN-group component
Species: Malus domestica
Database: MapMan bin assignment (PLAZA 5.0)
Identifier: 22.3.5.1.2.4
Parent bin: Vesicle trafficking > post-Golgi trafficking > target membrane fusion > membrane fusion complexes > Qb-type SNARE components

Genes assigned to this bin (5):
MD03G1055100, MD04G1053700, MD11G1036500, MD13G1140900, MD16G1137000
